Lipoate biosynthesis in Paeniglutamicibacter Y32M11

Genome GCF_019285735.1 (Actinomycetota); 3 of 3 orthologous groups present.

- LipA, Lipoate synthase (COG0320; EC 2.8.1.8): KUF55_RS06720 (WP_132364867.1, 333 aa)
- LipB, Lipoate-protein ligase B (COG0321; EC 2.3.1.181): KUF55_RS06725 (WP_132364869.1, 226 aa)
- LplA, Lipoate-protein ligase A (COG0095; EC 6.3.1.20): KUF55_RS08045 (WP_218818527.1, 245 aa), KUF55_RS09690 (WP_132357756.1, 355 aa)
